Pantothenate and CoA biosynthesis - Dissulfurimicrobium hydrothermale
KEGG pathway dhr00770
Organism: Dissulfurimicrobium hydrothermale (Prokaryotes > Bacteria > Deltaproteobacteria > Dissulfurimicrobium)
Genes are placed on KEGG's reference pathway by orthology. The organism may not use every step.
Class: Metabolism > Metabolism of cofactors and vitamins

Pantothenate biosynthesis, valine/L-aspartate => pantothenate (module M00119, complete in this genome):
(1) L-Valine <=> 3-Methyl-2-oxobutanoic acid. L-Valine + 2-Oxoglutarate <=> 3-Methyl-2-oxobutanoic acid + L-Glutamate (R01214, EC 2.6.1.42). Catalysed by branched-chain amino acid aminotransferase: LGS26_01810.
(2) 3-Methyl-2-oxobutanoic acid => 2-Dehydropantoate. 5,10-Methylenetetrahydrofolate + 3-Methyl-2-oxobutanoic acid + H2O <=> Tetrahydrofolate + 2-Dehydropantoate (R01226, EC 2.1.2.11). Catalysed by 3-methyl-2-oxobutanoate hydroxymethyltransferase: panB (LGS26_06600).
(3) 2-Dehydropantoate <=> (R)-Pantoate. (R)-Pantoate + NADP+ <=> 2-Dehydropantoate + NADPH + H+ (R02472, EC 1.1.1.169). Catalysed by 2-dehydropantoate 2-reductase: LGS26_07750.
(4) New starting compound: L-Aspartate => beta-Alanine. L-Aspartate <=> beta-Alanine + CO2 (R00489, EC 4.1.1.11). Catalysed by aspartate 1-decarboxylase: LGS26_06510.
(5) (R)-Pantoate + beta-Alanine => Pantothenate. ATP + (R)-Pantoate + beta-Alanine <=> AMP + Diphosphate + Pantothenate (R02473, EC 6.3.2.1). Catalysed by pantoate--beta-alanine ligase: panC (LGS26_06515).

Coenzyme A biosynthesis, pantothenate => CoA (module M00120, complete in this genome):
(1) Pantothenate => D-4'-Phosphopantothenate. ATP + Pantothenate <=> ADP + D-4'-Phosphopantothenate (R03018, EC 2.7.1.33). Catalysed by type III pantothenate kinase: LGS26_02145.
(2) D-4'-Phosphopantothenate => (R)-4'-Phosphopantothenoyl-L-cysteine. CTP + D-4'-Phosphopantothenate + L-Cysteine <=> CMP + Diphosphate + (R)-4'-Phosphopantothenoyl-L-cysteine (R04231, EC 6.3.2.5). Catalysed by phosphopantothenoylcysteine decarboxylase / phosphopantothenate---cysteine ligase: coaBC (LGS26_06575).
(3) (R)-4'-Phosphopantothenoyl-L-cysteine => Pantetheine 4'-phosphate. (R)-4'-Phosphopantothenoyl-L-cysteine <=> Pantetheine 4'-phosphate + CO2 (R03269, EC 4.1.1.36). Catalysed by phosphopantothenoylcysteine decarboxylase / phosphopantothenate---cysteine ligase: coaBC.
(4) Pantetheine 4'-phosphate <=> Dephospho-CoA. ATP + Pantetheine 4'-phosphate <=> Diphosphate + Dephospho-CoA (R03035, EC 2.7.7.3). Catalysed by pantetheine-phosphate adenylyltransferase: coaD (LGS26_03845).
(5) Dephospho-CoA => CoA. ATP + Dephospho-CoA <=> ADP + CoA (R00130, EC 2.7.1.24). Catalysed by dephospho-CoA kinase: coaE (LGS26_07680).

Further reactions:
Pantetheine 4'-phosphate <=> Dephospho-CoA. Dephospho-CoA + H2O <=> Pantetheine 4'-phosphate + AMP (R03036, EC 3.6.1.9). Catalysed by nucleoside triphosphate diphosphatase: mazG (LGS26_00325).
CoA + Apo-[acyl-carrier protein] => Acyl-carrier protein + Adenosine 3',5'-bisphosphate. CoA + Apo-[acyl-carrier protein] <=> Adenosine 3',5'-bisphosphate + Acyl-carrier protein (R01625, EC 2.7.8.7). Catalysed by holo-[acyl-carrier protein] synthase: acpS (LGS26_07140).
Pyruvate => (S)-2-Acetolactate. (S)-2-Acetolactate + CO2 <=> 2 Pyruvate (R00226, EC 2.2.1.6). Catalysed by acetolactate synthase I/II/III large subunit: ilvB (LGS26_03785); acetolactate synthase I/III small subunit: ilvN (LGS26_03790).
(S)-2-Acetolactate => (R)-2,3-Dihydroxy-3-methylbutanoate. (R)-2,3-Dihydroxy-3-methylbutanoate + NADP+ <=> (S)-2-Acetolactate + NADPH + H+ (R04439, EC 1.1.1.86). Catalysed by ketol-acid reductoisomerase: ilvC (LGS26_03795).
(R)-2,3-Dihydroxy-3-methylbutanoate => 3-Methyl-2-oxobutanoic acid. (R)-2,3-Dihydroxy-3-methylbutanoate <=> 3-Methyl-2-oxobutanoic acid + H2O (R04441, EC 4.2.1.9). Catalysed by dihydroxy-acid dehydratase: ilvD (LGS26_07505).
Pantetheine => Pantetheine 4'-phosphate. ATP + Pantetheine <=> ADP + Pantetheine 4'-phosphate (R02971, EC 2.7.1.33). Catalysed by type III pantothenate kinase: LGS26_02145.
N-((R)-Pantothenoyl)-L-cysteine => (R)-4'-Phosphopantothenoyl-L-cysteine. ATP + N-((R)-Pantothenoyl)-L-cysteine <=> ADP + (R)-4'-Phosphopantothenoyl-L-cysteine (R04391, EC 2.7.1.33). Catalysed by type III pantothenate kinase: LGS26_02145.

Modules complete in this genome:
Valine/isoleucine biosynthesis, pyruvate => valine / 2-oxobutanoate => isoleucine (M00019)
Pantothenate biosynthesis, valine/L-aspartate => pantothenate (M00119)
Coenzyme A biosynthesis, pantothenate => CoA (M00120)
